L-proline biosynthesis in Auxenochlorella protothecoides

Class: Amino-acid biosynthesis. Proteins placed by automatic annotation (unreviewed entries).

Sub-pathway: L-glutamate 5-semialdehyde from L-ornithine
Step 1 of 1: ornithine aminotransferase (EC 2.6.1.13). Genes: F751_5162 (A0A087SQP7)
  a 2-oxocarboxylate + L-ornithine = L-glutamate 5-semialdehyde + an L-alpha-amino acid [RHEA:13877]

Sub-pathway: L-proline from L-glutamate 5-semialdehyde
Step 1 of 1: pyrroline-5-carboxylate reductase (EC 1.5.1.2). Genes: F751_4331 (A0A087ST02)
  L-proline + NAD(+) = (S)-1-pyrroline-5-carboxylate + NADH + 2 H(+) [RHEA:14105]
  L-proline + NADP(+) = (S)-1-pyrroline-5-carboxylate + NADPH + 2 H(+) [RHEA:14109]
